EMBL GEMs Pseudoruegeria lutimaris DSM 25294: Valine, leucine, and isoleucine metabolism
Organism: Pseudoruegeria lutimaris DSM 25294
16 reactions and 24 genes.
The model file names no subsystems; reactions are grouped by the subsystem or pathway that their identifiers have in BiGG, VMH, KEGG or MetaCyc, so a group may be only a fragment of its pathway.

1. Acetolactate synthase (ACLS), EC 2.2.1.6
   H+ + 2 Pyruvate -> (S)-2-Acetolactate + CO2  (cytosol)
   Genes: WP_093148269.1 or (WP_093147050.1 and WP_093148994.1)

2. Ketol-acid reductoisomerase (2,3-dihydroxy-3-methylbutanoate) (KARA1), EC 1.1.1.86
   (R)-2,3-Dihydroxy-3-methylbutanoate + NADP+ <-> (S)-2-Acetolactate + H+ + NADPH  (cytosol)
   Genes: WP_093150527.1

3. Dihydroxy-acid dehydratase (2,3-dihydroxy-3-methylbutanoate) (DHAD1), EC 4.2.1.9
   (R)-2,3-Dihydroxy-3-methylbutanoate -> 3-Methyl-2-oxobutanoate + H2O  (cytosol)
   Genes: WP_093151388.1 or WP_093157408.1 or WP_093159644.1 or WP_093160535.1

4. 2-isopropylmalate synthase (IPPS), EC 2.3.3.13
   3-Methyl-2-oxobutanoate + Acetyl-CoA + H2O -> 3-Carboxy-3-hydroxy-4-methylpentanoate + CoA + H+  (cytosol)
   Genes: WP_093147940.1 or WP_093149360.1

5. 2-isopropylmalate hydratase (IPPMIb), EC 4.2.1.33
   2-Isopropylmaleate + H2O <-> 3-Carboxy-3-hydroxy-4-methylpentanoate  (cytosol)
   Genes: WP_093151495.1 or (WP_093151495.1 and WP_093151499.1) or (WP_093163919.1 and WP_093163921.1)

6. Valine transaminase (VALTA), EC 2.6.1.6
   2-Oxoglutarate + L-Valine <-> 3-Methyl-2-oxobutanoate + L-Glutamate  (cytosol)
   Genes: WP_093150986.1 or WP_093153144.1 or WP_093156877.1

7. Isoleucine transaminase (ILETA), EC 2.6.1.42
   2-Oxoglutarate + L-Isoleucine <-> (S)-3-Methyl-2-oxopentanoate + L-Glutamate  (cytosol)
   Genes: WP_093153144.1 or WP_093156877.1

8. Leucine transaminase (LEUTA), EC 2.6.1.67
   2-Oxoglutarate + L-Leucine <-> 4-Methyl-2-oxopentanoate + L-Glutamate  (cytosol)
   Genes: WP_093150986.1 or WP_093153144.1

9. Leucine transaminase (irreversible) (LEUTAi), EC 2.6.1.67
   4-Methyl-2-oxopentanoate + L-Glutamate -> 2-Oxoglutarate + L-Leucine  (cytosol)
   Genes: WP_093153144.1 or WP_093156877.1 or WP_093160073.1

10. 3-isopropylmalate dehydrogenase (IPMD), EC 1.1.1.85
   3-Carboxy-2-hydroxy-4-methylpentanoate + NAD+ -> 3-Carboxy-4-methyl-2-oxopentanoate + H+ + NADH  (cytosol)
   Genes: WP_093151506.1 or WP_093152381.1

11. 2-Oxo-4-methyl-3-carboxypentanoate decarboxylation (OMCDC), EC 1.1.1.85
   3-Carboxy-4-methyl-2-oxopentanoate + H+ -> 4-Methyl-2-oxopentanoate + CO2  (cytosol)
   Genes: WP_093152381.1 (can also be spontaneous)

12. 3-isopropylmalate dehydratase (IPPMIa), EC 4.2.1.33
   3-Carboxy-2-hydroxy-4-methylpentanoate <-> 2-Isopropylmaleate + H2O  (cytosol)
   Genes: WP_093151495.1 or (WP_093151495.1 and WP_093151499.1) or (WP_093163919.1 and WP_093163921.1)

13. L-threonine deaminase (THRD_L), EC 4.3.1.19
   L-Threonine -> 2-Oxobutanoate + Ammonium  (cytosol)
   Genes: WP_093149390.1 or WP_093150970.1 or WP_093152239.1 or WP_093162363.1

14. 2-aceto-2-hydroxybutanoate synthase (ACHBS), EC 2.2.1.6
   2-Oxobutanoate + H+ + Pyruvate -> (S)-2-Aceto-2-hydroxybutanoate + CO2  (cytosol)
   Genes: WP_093147050.1 and WP_093148994.1

15. Ketol-acid reductoisomerase (2-Acetolactate) (KARA2), EC 1.1.1.86
   (S)-2-Aceto-2-hydroxybutanoate + H+ + NADPH <-> (R)-2,3-Dihydroxy-3-methylpentanoate + NADP+  (cytosol)
   Genes: WP_093150527.1

16. Dihydroxy-acid dehydratase (2,3-dihydroxy-3-methylpentanoate) (DHAD2), EC 4.2.1.9
   (R)-2,3-Dihydroxy-3-methylpentanoate -> (S)-3-Methyl-2-oxopentanoate + H2O  (cytosol)
   Genes: WP_093151388.1 or WP_093157408.1 or WP_093159644.1 or WP_093160535.1